# Carbon fixation pathways in prokaryotes - Rhodococcus sp. 008
KEGG pathway rhod00720
Organism: Rhodococcus sp. 008 (Prokaryotes > Bacteria > Actinomycetota > Rhodococcus)
Projected from a reference pathway through KEGG orthologs, so not all of it need apply to this organism.
Class: Metabolism > Energy metabolism

Carbon fixation is an important pathway for autotrophs living in various environments. Plants and cyanobacteria fix CO2 as organic compounds using solar energy mainly by the reductive pentose phosphate cycle (also called Calvin cycle, Calvin-Benson cycle, or Calvin-Benson-Bassham cycle). There are, at least, five additional carbon fixation pathways known to exist in autotrophic bacteria and archaea, which differ in reducing compounds, energy source, and oxygen sensitivity of enzymes. (i) The reductive citric acid cycle (Arnon-Buchanan cycle) is found in microaerophiles and anaerobes, such as green sulfur bacteria. In one complete turn of this cycle, four molecules of CO2 are fixed by the enzymes that are sensitive to oxygen, resulting in the production of one molecule of oxaloacetate, which is itself an intermediate of the cycle. (ii) The reductive acetyl-CoA pathway (Wood-Ljungdahl pathway) is found in strictly anaerobic bacteria and archaea (Proteobacteria, Planctomycetes, Spirochaetes, and Euryarchaeota), some of which are methane-forming. A bifunctional enzyme, carbon monoxide dehydrogenase/acetyl-CoA synthase, catalyzes the reactions from CO2 to CO and from CO2 to a methyl group, and then to generate acetyl-CoA. (iii) The 3-hydroxypropionate bicycle is found in some green non-sulphur bacteria of the family Chloroflexaceae. In one complete turn of this bicycle, three molecules of bicarbonate are converted into one molecule of pyruvate. In addition, this bicycle provides the secondary benefit of useful intermediates for biosynthesis: acetyl-CoA, glyoxylate, and succinyl-CoA. (iv) The hydroxypropionate-hydroxybutyrate cycle is found in aerobic Crenarchaeota, Acidianus, Metallosphaera, and Sulfolobales. Some of the intermediates and the carboxylation reactions are the same as in the 3-hydroxypropionate bicycle. One complete turn of this cycle generates two molecules of acetyl-CoA, one of which is reutilized in the the cycle and the other is removed for cell material biosynthesis. (v) The dicarboxylate-hydroxybutyrate cycle was named after its intermediates: succinate (a kind of dicarboxylate) and hydroxybutyrate. This cycle has been found only in Ignicoccus hospitals, a strictly anaerobic hyperthermophilic archaea. Recent genome study suggests that this cycle may exist in Desulfurococcales (to which Ignicoccus belongs) and Thermoproteales (a taxon close to the origin of archaea). The first half of the cycle, from acetyl-CoA to succinate-CoA, corresponds to the reductive citric acid cycle and the latter half of the cycle, from succinate-CoA to two molecules of acetyl-CoA, corresponds to the hydroxypropionate-hydroxybutyrate cycle.

## Phosphate acetyltransferase-acetate kinase pathway, acetyl-CoA => acetate (module M00579, complete in this genome)
Step 1: Acetyl-CoA <=> Acetyl phosphate. Acetyl-CoA + Orthophosphate <=> CoA + Acetyl phosphate (R00230, EC 2.3.1.8). Catalysed by phosphate acetyltransferase: AOT96_17860.
Step 2: Acetyl phosphate <=> Acetate. ATP + Acetate <=> ADP + Acetyl phosphate (R00315, EC 2.7.2.1). Catalysed by acetate kinase: AOT96_17865.

## Reductive citrate cycle (Arnon-Buchanan cycle) (module M00173, partly present)
Step 1: Acetyl-CoA => Pyruvate. Reaction R01196 or R10866. No gene is listed for this step.
Step 2: Pyruvate => Phosphoenolpyruvate. ATP + Pyruvate + Orthophosphate <=> AMP + Phosphoenolpyruvate + Diphosphate (R00206, EC 2.7.9.1). Catalysed by pyruvate, orthophosphate dikinase: AOT96_32140.
Step 3: Phosphoenolpyruvate => Oxaloacetate. Orthophosphate + Oxaloacetate <=> H2O + Phosphoenolpyruvate + CO2 (R00345, EC 4.1.1.31). Catalysed by phosphoenolpyruvate carboxylase: AOT96_25325.
Alternative to steps 2-3: Pyruvate => Oxaloacetate. ATP + Pyruvate + HCO3- <=> ADP + Orthophosphate + Oxaloacetate (R00344, EC 6.4.1.1). Catalysed by pyruvate carboxylase: AOT96_22860.
Step 4: Oxaloacetate => (S)-Malate. (S)-Malate + NAD+ <=> Oxaloacetate + NADH + H+ (R00342, EC 1.1.1.37). Catalysed by malate dehydrogenase: AOT96_24840.
Step 5: (S)-Malate <=> Fumarate. (S)-Malate <=> Fumarate + H2O (R01082, EC 4.2.1.2). Catalysed by fumarate hydratase, class I: AOT96_01220; fumarate hydratase, class II: aspA (AOT96_01360).
Step 6: Fumarate <=> Succinate. Quinone + Succinate <=> Hydroquinone + Fumarate (R02164, EC 1.3.5.1). Catalysed by succinate dehydrogenase flavoprotein subunit: sdhA (AOT96_07850), AOT96_20665; succinate dehydrogenase iron-sulfur subunit: AOT96_07855, AOT96_20660; succinate dehydrogenase cytochrome b subunit: AOT96_07845, AOT96_20675; succinate dehydrogenase membrane anchor subunit: AOT96_20670.
Step 7: Succinate => Succinyl-CoA. ATP + Succinate + CoA <=> ADP + Orthophosphate + Succinyl-CoA (R00405, EC 6.2.1.5). Catalysed by succinyl-CoA synthetase alpha subunit: AOT96_02350; succinyl-CoA synthetase beta subunit: AOT96_02355.
Step 8: Succinyl-CoA => 2-Oxoglutarate. Reaction R01197. No gene is listed for this step.
Step 9: 2-Oxoglutarate => Isocitrate. Isocitrate + NADP+ <=> 2-Oxoglutarate + CO2 + NADPH + H+ (R00267, EC 1.1.1.42). Catalysed by isocitrate dehydrogenase: AOT96_20480.
Step 10: Isocitrate => cis-Aconitate. Isocitrate <=> cis-Aconitate + H2O (R01900, EC 4.2.1.3). Catalysed by aconitate hydratase A / 2-methylisocitrate dehydratase: acnA (AOT96_25500).
Step 11: cis-Aconitate => Citrate. Citrate <=> cis-Aconitate + H2O (R01325, EC 4.2.1.3). Catalysed by aconitate hydratase A / 2-methylisocitrate dehydratase: acnA.
Step 12: Citrate => (3S)-Citryl-CoA. Reaction R01322. No gene is listed for this step.
Step 13: (3S)-Citryl-CoA => Oxaloacetate + Acetyl-CoA. Reaction R00354. No gene is listed for this step.

## Further reactions
Acetyl-CoA => Malonyl-CoA. ATP + Acetyl-CoA + HCO3- <=> ADP + Orthophosphate + Malonyl-CoA (R00742, EC 6.4.1.2). Catalysed by acetyl-CoA carboxylase biotin carboxyl carrier protein: AOT96_21300.
(S)-Methylmalonyl-CoA => (R)-Methylmalonyl-CoA. (R)-Methylmalonyl-CoA <=> (S)-Methylmalonyl-CoA (R02765, EC 5.1.99.1). Catalysed by methylmalonyl-CoA/ethylmalonyl-CoA epimerase: AOT96_29940, AOT96_31935.
(R)-Methylmalonyl-CoA <=> Succinyl-CoA (R00833, EC 5.4.99.2). Catalysed by methylmalonyl-CoA mutase: AOT96_25605, AOT96_25610.
2-Methylfumaryl-CoA <=> 3-Methylfumaryl-CoA (R09283, EC 5.4.1.3). Catalysed by 2-methylfumaryl-CoA isomerase: AOT96_05985.
Acetoacetyl-CoA => Acetyl-CoA. 2 Acetyl-CoA <=> CoA + Acetoacetyl-CoA (R00238, EC 2.3.1.9). Catalysed by acetyl-CoA C-acetyltransferase: AOT96_01500, AOT96_01945, AOT96_02680, AOT96_02685, AOT96_05955, AOT96_06070, AOT96_06575, AOT96_08620, AOT96_11620, AOT96_12620, AOT96_12720, AOT96_15030, AOT96_15930, AOT96_16415, AOT96_29935, AOT96_30825, AOT96_31975, AOT96_33415.
10-Formyltetrahydrofolate => 5,10-Methenyltetrahydrofolate. 5,10-Methenyltetrahydrofolate + H2O <=> 10-Formyltetrahydrofolate + H+ (R01655, EC 3.5.4.9). Catalysed by methylenetetrahydrofolate dehydrogenase (NADP+) / methenyltetrahydrofolate cyclohydrolase: AOT96_20450, AOT96_26825.
5,10-Methenyltetrahydrofolate => 5,10-Methylenetetrahydrofolate. 5,10-Methylenetetrahydrofolate + NADP+ <=> 5,10-Methenyltetrahydrofolate + NADPH (R01220, EC 1.5.1.5). Catalysed by methylenetetrahydrofolate dehydrogenase (NADP+) / methenyltetrahydrofolate cyclohydrolase: AOT96_20450, AOT96_26825.
5,10-Methylenetetrahydrofolate => 5-Methyltetrahydrofolate. 5-Methyltetrahydrofolate + NAD+ <=> 5,10-Methylenetetrahydrofolate + NADH + H+ (R07168, EC 1.5.1.54). Catalysed by methylenetetrahydrofolate reductase (NADH): AOT96_27835.
Acetate => Acetyl-CoA. ATP + Acetate + CoA <=> AMP + Diphosphate + Acetyl-CoA (R00235, EC 6.2.1.1). Catalysed by acetyl-CoA synthetase: AOT96_09010, AOT96_13140, AOT96_23180, AOT96_33615.

## Modules complete in this genome
Phosphate acetyltransferase-acetate kinase pathway, acetyl-CoA => acetate (M00579)
